FMN biosynthesis in Haloferax volcanii DS2

Class: Cofactor biosynthesis. Proteins placed by automatic annotation (unreviewed entries).

Sub-pathway: FMN from riboflavin (CTP route)
Step 1 of 1: CTP-dependent riboflavin kinase (EC 2.7.1.161). Genes: ribK (HVO_0326, D4GZV5)
  riboflavin + CTP = CDP + FMN + H(+) [RHEA:25021]
